Glycerol degradation via glycerol kinase pathway in Ruegeria marisrubri

Class: Polyol metabolism. Proteins placed by automatic annotation (unreviewed entries).

Sub-pathway: sn-glycerol 3-phosphate from glycerol
Step 1 of 1: glycerol kinase (EC 2.7.1.30). Genes: glpK (AVO45_11835, A0A0X3TPX0)
  glycerol + ATP = sn-glycerol 3-phosphate + ADP + H(+) [RHEA:21644]
